Gardnerella sp. KA01002
=======================

Carbohydrate-active enzymes of this genome, by CAZy family (locus or protein name [GenBank protein]).
Taxonomy ID: 2749082
Lineage: cellular organisms; Bacteria; Bacillati; Actinomycetota; Actinomycetes; Bifidobacteriales; Bifidobacteriaceae; Gardnerella; unclassified Gardnerella
Glycoside Hydrolases (GH) in 25 proteins; GlycosylTransferases (GT) in 14 proteins; Carbohydrate Esterases (CE) in 1 proteins; Carbohydrate-Binding Modules (CBM) in 8 proteins

GH2 (1): HXT60_06210 [XQS63965.1]
GH13 (4): HXT60_00235 [XQS62883.1]; HXT60_00135 [XQS62867.1]; HXT60_01925 [XQS64054.1]; HXT60_00325 [XQS62901.1]
GH13+CBM25+CBM41+CBM41+CBM48+GH13 (1): HXT60_05050 (PulA) [XQS64072.1]
GH20 (1): HXT60_03530 [XQS63475.1]
GH25 (1): HXT60_05030 [XQS63756.1]
GH29 (1): HXT60_06215 [XQS63966.1]
GH31 (2): HXT60_00355 [XQS62907.1]; HXT60_01295 [XQS63074.1]
GH33 (2): HXT60_03915 [XQS63548.1]; HXT60_00045 [XQS62850.1]
GH36 (1): HXT60_05170 [XQS64073.1]
GH38 (1): HXT60_03570 [XQS63483.1]
GH43 (1): HXT60_05090 [XQS63766.1]
GH77 (2): HXT60_05375 (MalQ) [XQS63820.1]; HXT60_00295 (MalQ) [XQS62895.1]
GH111 (1): HXT60_06220 [XQS63967.1]
GH185 (1): HXT60_04825 [XQS63721.1]
GHnc (1): HXT60_01130 [XQS63046.1]
GT2 (6): HXT60_01110 [XQS63043.1]; HXT60_03245 [XQS63422.1]; HXT60_01215 [XQS63060.1]; HXT60_01105 [XQS63042.1]; HXT60_01090 [XQS63039.1]; HXT60_01080 [XQS63037.1]
GT4 (1): HXT60_01750 [XQS63153.1]
GT28 (1): HXT60_01395 [XQS63090.1]
GT35 (1): HXT60_06450 [XQS64012.1]
GT51 (2): HXT60_00410 [XQS62918.1]; HXT60_01025 [XQS63026.1]
GT119 (2): HXT60_06400 [XQS64002.1]; HXT60_01390 [XQS63089.1]
GTnc (1): HXT60_03980 [XQS63560.1]
CE9 (1): HXT60_00035 (NagA) [XQS62848.1]
CBM34+GH13 (1): HXT60_03635 [XQS63496.1]
CBM48+GH13 (3): HXT60_00305 (PulA) [XQS62897.1]; HXT60_03945 (GlgB) [XQS63554.1]; HXT60_01870 (GlgX) [XQS63175.1]
CBM50 (1): HXT60_01335 [XQS63080.1]